IMP biosynthesis via de novo pathway in Hyunsoonleella jejuensis

Class: Purine metabolism. Proteins placed by automatic annotation (unreviewed entries).

Sub-pathway: IMP from 5-formamido-1-(5-phospho-D-ribosyl)imidazole-4-carboxamide
Step 1 of 1: IMP cyclohydrolase (EC 3.5.4.10); phosphoribosylaminoimidazolecarboxamide formyltransferase (EC 2.1.2.3). Genes: purH (SAMN05421824_2954, A0A1H9L5R5)
  IMP + H2O = 5-formamido-1-(5-phospho-D-ribosyl)imidazole-4-carboxamide [RHEA:18445]
  (6R)-10-formyltetrahydrofolate + 5-amino-1-(5-phospho-beta-D-ribosyl)imidazole-4-carboxamide = 5-formamido-1-(5-phospho-D-ribosyl)imidazole-4-carboxamide + (6S)-5,6,7,8-tetrahydrofolate [RHEA:22192]

Sub-pathway: N(1)-(5-phospho-D-ribosyl)glycinamide from 5-phospho-alpha-D-ribose 1-diphosphate
Step 2 of 2: phosphoribosylamine--glycine ligase (EC 6.3.4.13). Genes: purD (SAMN05421824_0393, A0A1H9AYR9)
  5-phospho-beta-D-ribosylamine + glycine + ATP = N(1)-(5-phospho-beta-D-ribosyl)glycinamide + ADP + phosphate + H(+) [RHEA:17453]

Sub-pathway: N(2)-formyl-N(1)-(5-phospho-D-ribosyl)glycinamide from N(1)-(5-phospho-D-ribosyl)glycinamide (10-formyl THF route)
Step 1 of 1: phosphoribosylglycinamide formyltransferase 1 (EC 2.1.2.2). Genes: purN (SAMN05421824_0575, A0A1H9BH78)
  N(1)-(5-phospho-beta-D-ribosyl)glycinamide + (6R)-10-formyltetrahydrofolate = N(2)-formyl-N(1)-(5-phospho-beta-D-ribosyl)glycinamide + (6S)-5,6,7,8-tetrahydrofolate + H(+) [RHEA:15053]

Sub-pathway: 5-amino-1-(5-phospho-D-ribosyl)imidazole from N(2)-formyl-N(1)-(5-phospho-D-ribosyl)glycinamide
Step 1 of 2: phosphoribosylformylglycinamidine synthase (EC 6.3.5.3). Genes: purL (SAMN05421824_2034, A0A1H9H7Q9)
  N(2)-formyl-N(1)-(5-phospho-beta-D-ribosyl)glycinamide + L-glutamine + ATP + H2O = 2-formamido-N(1)-(5-O-phospho-beta-D-ribosyl)acetamidine + L-glutamate + ADP + phosphate + H(+) [RHEA:17129]
Step 2 of 2: phosphoribosylformylglycinamidine cyclo-ligase (EC 6.3.3.1). Genes: SAMN05421824_1806 (A0A1H9GIH8)
  2-formamido-N(1)-(5-O-phospho-beta-D-ribosyl)acetamidine + ATP = 5-amino-1-(5-phospho-beta-D-ribosyl)imidazole + ADP + phosphate + H(+) [RHEA:23032]

Sub-pathway: 5-amino-1-(5-phospho-D-ribosyl)imidazole-4-carboxylate from 5-amino-1-(5-phospho-D-ribosyl)imidazole (N5-CAIR route)
Step 1 of 2: 5-(carboxyamino)imidazole ribonucleotide synthase (EC 6.3.4.18). Genes: purK (SAMN05421824_2108, A0A1H9I9J7)
  5-amino-1-(5-phospho-beta-D-ribosyl)imidazole + hydrogencarbonate + ATP = 5-carboxyamino-1-(5-phospho-D-ribosyl)imidazole + ADP + phosphate + 2 H(+) [RHEA:19317]
Step 2 of 2: 5-(carboxyamino)imidazole ribonucleotide mutase (EC 5.4.99.18). Genes: purE (SAMN05421824_2107, A0A1H9I9E9)
  5-carboxyamino-1-(5-phospho-D-ribosyl)imidazole + H(+) = 5-amino-1-(5-phospho-D-ribosyl)imidazole-4-carboxylate [RHEA:13193]

Sub-pathway: 5-amino-1-(5-phospho-D-ribosyl)imidazole-4-carboxamide from 5-amino-1-(5-phospho-D-ribosyl)imidazole-4-carboxylate
Step 1 of 2: phosphoribosylaminoimidazolesuccinocarboxamide synthase (EC 6.3.2.6). Genes: purC (SAMN05421824_2641, A0A1H9K6T3)
  5-amino-1-(5-phospho-D-ribosyl)imidazole-4-carboxylate + L-aspartate + ATP = (2S)-2-[5-amino-1-(5-phospho-beta-D-ribosyl)imidazole-4-carboxamido]succinate + ADP + phosphate + 2 H(+) [RHEA:22628]
Step 2 of 2: adenylosuccinate lyase (EC 4.3.2.2). Genes: SAMN05421824_1868 (A0A1H9GP48)
  N(6)-(1,2-dicarboxyethyl)-AMP = fumarate + AMP [RHEA:16853]
  (2S)-2-[5-amino-1-(5-phospho-beta-D-ribosyl)imidazole-4-carboxamido]succinate = 5-amino-1-(5-phospho-beta-D-ribosyl)imidazole-4-carboxamide + fumarate [RHEA:23920]

Sub-pathway: formate from 10-formyl-5,6,7,8-tetrahydrofolate
Step 1 of 1: formyltetrahydrofolate deformylase (EC 3.5.1.10). Genes: purU (SAMN05421824_1598, A0A1H9FWN8)
  (6R)-10-formyltetrahydrofolate + H2O = (6S)-5,6,7,8-tetrahydrofolate + formate + H(+) [RHEA:19833]
